A KEGG organism pathway
Organism: Terrihabitans soli (Prokaryotes > Bacteria > Alphaproteobacteria > Terrihabitans)
The steps and any description are KEGG's general ones. This genome's genes are matched to them by orthology.

## Reactions
* L-Aspartate => 4-Phospho-L-aspartate. ATP + L-Aspartate <=> ADP + 4-Phospho-L-aspartate (R00480, EC 2.7.2.4). Catalysed by aspartate kinase: IZ6_04660.
* Sulfate => Adenylyl sulfate. ATP + Sulfate <=> Diphosphate + Adenylyl sulfate (R00529, EC 2.7.7.4). Catalysed by bifunctional enzyme CysN/CysC: IZ6_27880; sulfate adenylyltransferase subunit 2: cysD (IZ6_27890).
* Pyruvate + L-Aspartate 4-semialdehyde => (2S,4S)-4-Hydroxy-2,3,4,5-tetrahydrodipicolinate. L-Aspartate 4-semialdehyde + Pyruvate <=> (2S,4S)-4-Hydroxy-2,3,4,5-tetrahydrodipicolinate + H2O (R10147, EC 4.3.3.7). Catalysed by 4-hydroxy-tetrahydrodipicolinate synthase: dapA (IZ6_12090), dapA3 (IZ6_30730).
* (2S,4S)-4-Hydroxy-2,3,4,5-tetrahydrodipicolinate => 2,3,4,5-Tetrahydrodipicolinate. 2,3,4,5-Tetrahydrodipicolinate + NAD+ + H2O <=> (2S,4S)-4-Hydroxy-2,3,4,5-tetrahydrodipicolinate + NADH + H+ (R04198, EC 1.17.1.8). Catalysed by 4-hydroxy-tetrahydrodipicolinate reductase: dapB (IZ6_31270).
* (2S,4S)-4-Hydroxy-2,3,4,5-tetrahydrodipicolinate => 2,3,4,5-Tetrahydrodipicolinate. 2,3,4,5-Tetrahydrodipicolinate + NADP+ + H2O <=> (2S,4S)-4-Hydroxy-2,3,4,5-tetrahydrodipicolinate + NADPH + H+ (R04199, EC 1.17.1.8). Catalysed by 4-hydroxy-tetrahydrodipicolinate reductase: dapB.

## Other genes on the map
* asd (IZ6_01870): aspartate-semialdehyde dehydrogenase [K00133; EC 1.2.1.11]

This pathway is Monobactam biosynthesis - Terrihabitans soli.
KEGG pathway tso00261
Class: Metabolism > Biosynthesis of other secondary metabolites

Monobactams are beta-lactam antibiotics containing a monocyclic beta-lactam nucleus, which is structurally different from penicillin and cephalosporin core structures with another fused ring. This diagram shows biosynthesis of nocardicin A, a naturally occurring monobactam, via the pentapeptide formed by condensation of L-4-hydroxyphenylglycine (L-pHPG), L-arginine and L-serine. Other naturally occurring monobactams are also shown but the biosynthetic pathway is not yet fully characterized. Sulfazecin and other 3-aminomonobactamic acid derivatives are derived from serine or threonine, and tabtoxinine-beta-lactam is a phytotoxin. Aztreonam, a synthetic monobactam originally isolated as SQ 26,180 from Chromobacterium violaceum, is the first clinically used monobactam.
